Cytoskeleton organisation > microtubular network > microtubule Tubulin heterodimer formation > Augmin gamma-Tubulin Ring Complex recruiting complex > component AUG3
Lupinus albus, MapMan bin assignment (PLAZA 5.0)

Identifier: 20.1.2.2.3
Parent bin: Cytoskeleton organisation > microtubular network > microtubule Tubulin heterodimer formation > Augmin gamma-Tubulin Ring Complex recruiting complex

Genes assigned to this bin (1):
- Lalb_Chr19g0124251
